External stimuli response > virus
Citrus clementina, MapMan bin assignment (PLAZA 5.0)

Identifier: 26.11
Parent bin: External stimuli response
Child terms with annotated genes: External stimuli response > virus > virus movement (6); External stimuli response > virus > tobamovirus multiplication (7); External stimuli response > virus > virus infection (2)

External stimuli response > virus > virus movement (6):
LOC18031980, LOC18039455, LOC18043329, LOC18046333, LOC18048044, LOC18052378

External stimuli response > virus > tobamovirus multiplication (7):
Ciclev10029604m.g, Ciclev10030018m.g, LOC18035809, LOC18039472, LOC18043595, LOC18047928, LOC18052384

External stimuli response > virus > virus infection (2):
- LOC18045594 (protein BTR1)
- LOC18040512 (uncharacterized LOC18040512)
